Organism: Thiogranum longum. Proteins placed by automatic annotation (unreviewed entries).

Sub-pathway: 2-amino-4-hydroxy-6-hydroxymethyl-7,8-dihydropteridine diphosphate from 7,8-dihydroneopterin triphosphate
Step 3 of 4: dihydroneopterin aldolase (EC 4.1.2.25); 7,8-dihydroneopterin epimerase (EC 5.1.99.8). Genes: DFR30_2854 (A0A4R1HFH4)
  7,8-dihydroneopterin = 6-hydroxymethyl-7,8-dihydropterin + glycolaldehyde [RHEA:10540]
  7,8-dihydroneopterin = 7,8-dihydromonapterin [RHEA:45328]

Sub-pathway: 7,8-dihydrofolate from 2-amino-4-hydroxy-6-hydroxymethyl-7,8-dihydropteridine diphosphate and 4-aminobenzoate
Step 1 of 2: dihydropteroate synthase (EC 2.5.1.15). Genes: DFR30_1956 (A0A4R1HDH4)
  (7,8-dihydropterin-6-yl)methyl diphosphate + 4-aminobenzoate = 7,8-dihydropteroate + diphosphate [RHEA:19949]
Step 2 of 2: tetrahydrofolate synthase (EC 6.3.2.17); dihydrofolate synthase (EC 6.3.2.12). Genes: DFR30_1021 (A0A4R1HEL1)
  (6S)-5,6,7,8-tetrahydrofolyl-(gamma-L-Glu)(n) + L-glutamate + ATP = (6S)-5,6,7,8-tetrahydrofolyl-(gamma-L-Glu)(n+1) + ADP + phosphate + H(+) [RHEA:10580]
  7,8-dihydropteroate + L-glutamate + ATP = 7,8-dihydrofolate + ADP + phosphate + H(+) [RHEA:23584]
  (6R)-5,10-methylenetetrahydrofolyl-(gamma-L-Glu)(n) + L-glutamate + ATP = (6R)-5,10-methylenetetrahydrofolyl-(gamma-L-Glu)(n+1) + ADP + phosphate + H(+) [RHEA:51912]
  10-formyltetrahydrofolyl-(gamma-L-Glu)(n) + L-glutamate + ATP = 10-formyltetrahydrofolyl-(gamma-L-Glu)(n+1) + ADP + phosphate + H(+) [RHEA:51904]

Sub-pathway: 5,6,7,8-tetrahydrofolate from 7,8-dihydrofolate
Step 1 of 1: dihydrofolate reductase (EC 1.5.1.3). Genes: DFR30_2639 (A0A4R1HIP9)
  (6S)-5,6,7,8-tetrahydrofolate + NADP(+) = 7,8-dihydrofolate + NADPH + H(+) [RHEA:15009]

Not placed at a step:
Other members. Genes: DFR30_2291 (A0A4R1HFJ2), DFR30_2853 (A0A4R1HGW9)

Pathway: tetrahydrofolate biosynthesis (cofactor biosynthesis) in Thiogranum longum.
